One subsystem of EMBL GEMs Oceanibulbus indolifex HEL 45, a genome-scale metabolic model of Oceanibulbus indolifex HEL 45: 6 reactions and 4 genes.
The model file names no subsystems; reactions are grouped by the subsystem or pathway that their identifiers have in BiGG, VMH, KEGG or MetaCyc, so a group may be only a fragment of its pathway.

reaction | equation | compartment | EC | gene rule | PMID
3-oxoadipate enol-lactone hydrolase | H2O + 5-Oxo-4,5-dihydrofuran-2-acetate -> H+ + 3-Oxoadipate | cytosol | 3.1.1.24 | WP_007121195.1 or WP_007121263.1 | -
3-oxoadipate CoA-transferase | Succinyl-CoA + 3-Oxoadipate -> 3-Oxoadipyl-CoA + Succinate | cytosol | 2.8.3.6 | - | -
VanillinNAD oxidoreductase | H2O + Nicotinamide adenine dinucleotide + Vanillin -> 2 H+ + Nicotinamide adenine dinucleotide - reduced + Vanillate | cytosol | 1.2.1.67 | - | -
Vanillateoxygen oxidoreductase  demethylating | H+ + Nicotinamide adenine dinucleotide - reduced + O2 + Vanillate -> Formaldehyde + H2O + Nicotinamide adenine dinucleotide + 3,4-Dihydroxybenzoate | cytosol | 1.14.13.82 | WP_007118608.1 and WP_007121292.1 | -
Protocatechuate 3 4 dioxygenase | O2 + 3,4-Dihydroxybenzoate -> 2 H+ + Cis,cis-Butadiene-1,2,4-tricarboxylate | cytosol | 1.13.11.3 | - | -
MUCCY kt | H+ + Cis,cis-Butadiene-1,2,4-tricarboxylate -> 4-Carboxymuconolactone | cytosol | 5.5.1.2 | - | -

Genes: WP_007121195.1, WP_007121263.1, WP_007118608.1, WP_007121292.1

Subsystem: Aromatic Compounds Degradation, B Ketoadipate pathway